lipid-dependent phytate biosynthesis I (via Ins(1,4,5)P3)

Organism: Oryza rufipogon
Source: OrufipogonCyc enzyme list, placed on PMN pathways by enzyme name (computationally predicted pathway/genome database)

Identifier: PWY-4541
Synonyms: lipid-dependent phytic acid biosynthesis I (via Ins(1,4,5)P3); lipid-dependent InsP6 biosynthesis I (via Ins(1,4,5)P3)
Pathway class: Cyclitol Degradation; Cyclitols Biosynthesis
Linked pathways: D-myo-inositol 1,3,4,5,6-pentakisphosphate -> lipid-dependent phytate biosynthesis II (via Ins(1,3,4)P3); D-myo-inositol (1,4,5)-trisphosphate -> phospholipases

Summary (from the reference record of this pathway):
General Information: Phytate (phytic acid) is the most abundant myo-inositol phosphate (hexakisphosphate) in plant cells. Phytate serves as a storage form of myo-inositol, phosphate and mineral nutrients for utilization during seed germination and seedling growth. It is deposited within single-membrane storage organelles referred to as protein bodies and is usually present as mixed complexes with minerals (K+, Mg2+, Ca2+, Fe2+, Zn2+) known as phytin [PMID 11590064, 8744268]. Up to 80% of the total seed phosphorus is stored in phytin [PMID 15700415]. Although phytate is found in large quantities in seeds, it is also present in other plant tissues and organs such as pollen, roots, tuber and turions (for review see [PMID 14568069]). The potential of phytate to form very stable complexes with mineral and proteins confers upon this molecule its notorious antinutritional properties. Humans and monogastric animals lack the hydrolytic phytases in their digestive tract. Therefore, the high concentrations of phytate in food grains and its ability to chelate mineral cations compromise mineral absorption. Undigested phytate in animal waste also contributes to eutrophication and environmental phosphorus pollution [PMID 11590064, 11906835]. Currently, little is known of the biosynthesis of phytate. There appears to be several routes of synthesis: a lipid-dependent route which uses Ins(1,4,5)P3 produced from phosphatidylinositol 4,5-biphosphate hydrolysis by phospholipase C (see phospholipases), and a lipid-independent route relying on the phosphorylation of myo-inositol or Ins(3)P. This Pathway in Plants: In this pathway, phytate is obtained from the successive phosphorylation of Ins(1,4,5)P3. This latter compound is released from PtdIns(4,5)P2 (phosphatidylinositol 4,5-biphosphate) by the action of a specific phospholipase C. The following phosphorylation steps are catalyzed by two enzymes: an Ins(1,4,5)P3 3-/5-/6-kinase, which in Arabidopsis thaliana is encoded by two genes, AtIPK2α andAtIPK2β; and an inositol polyphosphate 2-kinase, encoded by the Arabidopsis AtIPK1 gene. All of these proteins can catalyze the conversion of several inositol phosphates.

Reaction steps:
1. D-myo-inositol (1,4,5)-trisphosphate + ATP => H+ + D-myo-inositol (1,4,5,6)-tetrakisphosphate + ADP (EC 2.7.1.151; 2.7.1.151-RXN)
   enzyme: myo-inositol-1,4,5-trisphosphate 6-kinase, encoded by ORUFI06G23350, ORUFI04G15730
2. D-myo-inositol (1,4,5,6)-tetrakisphosphate + ATP => H+ + D-myo-inositol 1,3,4,5,6-pentakisphosphate + ADP (EC 2.7.1.151; RXN-7162)
   enzyme: myo-inositol (1,4,5,6)-tetrakisphosphate 3-phosphatase, encoded by ORUFI06G23350, ORUFI04G15730
3. ATP + D-myo-inositol 1,3,4,5,6-pentakisphosphate => ADP + phytate + H+ (EC 2.7.1.158; RXN-7163)
   enzyme: inositol-1,3,4,5,6-pentakisphosphate 2-kinase, encoded by ORUFI04G29990
4. D-myo-inositol (1,4,5,6)-tetrakisphosphate + ATP => H+ + D-myo-inositol (1,2,4,5,6)-pentakisphosphate + ADP (EC 2.7.1; RXN-7182)
   no enzyme is linked to this step in the database
   follows step 1

Genes (3): ORUFI06G23350, ORUFI04G15730, ORUFI04G29990
